Organism: Aspergillus carbonarius ITEM 5010. Proteins placed by automatic annotation (unreviewed entries).

Sub-pathway: sirohydrochlorin from precorrin-2
Step 1 of 1: precorrin-2 dehydrogenase (EC 1.3.1.76). Genes: ASPCADRAFT_171232 (A0A1R3RK65)
  precorrin-2 + NAD(+) = sirohydrochlorin + NADH + 2 H(+) [RHEA:15613]

Pathway: siroheme biosynthesis (porphyrin-containing compound metabolism) in Aspergillus carbonarius ITEM 5010.
